Tricarboxylic acid cycle in Ichthyophthirius multifiliis

Class: Carbohydrate metabolism. Proteins placed by automatic annotation (unreviewed entries).

Sub-pathway: isocitrate from oxaloacetate
Step 1 of 2: citrate synthase (unknown stereospecificity) (EC 2.3.3.16); citrate (Si)-synthase (EC 2.3.3.1). Genes: IMG5_061280 (G0QNT8)
  oxaloacetate + acetyl-CoA + H2O = citrate + CoA + H(+) [RHEA:16845]

Sub-pathway: succinate from succinyl-CoA (ligase route)
Step 1 of 1: succinate--CoA ligase (ADP-forming) (EC 6.2.1.5). Genes: IMG5_129860 (G0QW78), IMG5_172140 (G0R1Q7)
  succinate + ATP + CoA = succinyl-CoA + ADP + phosphate [RHEA:17661]

Sub-pathway: fumarate from succinate (eukaryal route)
Step 1 of 1: succinate dehydrogenase (EC 1.3.5.1). Genes: IMG5_071550 (G0QPV3), IMG5_107760 (G0QTC1)
  a quinone + succinate = fumarate + a quinol [RHEA:40523]

Not placed at a step:
Other members. Genes: IMG5_049310 (G0QMJ0), IMG5_147630 (G0QY60), IMG5_193840 (G0R4M4)
